L-lysine biosynthesis via DAP pathway in Streptomyces broussonetiae

Class: Amino-acid biosynthesis. Proteins placed by automatic annotation (unreviewed entries).

Sub-pathway: (S)-tetrahydrodipicolinate from L-aspartate
Step 1 of 4: aspartate kinase (EC 2.7.2.4). Genes: GQF42_24090 (A0A6I6N5N9)
  L-aspartate + ATP = 4-phospho-L-aspartate + ADP [RHEA:23776]
Step 2 of 4: aspartate-semialdehyde dehydrogenase (EC 1.2.1.11). Genes: asd (GQF42_16935, A0A6I6N024), asd (GQF42_24095, A0A6I6N7T0)
  L-aspartate 4-semialdehyde + phosphate + NADP(+) = 4-phospho-L-aspartate + NADPH + H(+) [RHEA:24284]
Step 3 of 4: 4-hydroxy-tetrahydrodipicolinate synthase (EC 4.3.3.7). Genes: dapA (GQF42_12395, A0A6I6MY05), dapA (GQF42_31345, A0A6I6N3B5)
  L-aspartate 4-semialdehyde + pyruvate = (2S,4S)-4-hydroxy-2,3,4,5-tetrahydrodipicolinate + H2O + H(+) [RHEA:34171]
Step 4 of 4: 4-hydroxy-tetrahydrodipicolinate reductase (EC 1.17.1.8). Genes: dapB (GQF42_31320, A0A6I6N1Z8)
  (S)-2,3,4,5-tetrahydrodipicolinate + NAD(+) + H2O = (2S,4S)-4-hydroxy-2,3,4,5-tetrahydrodipicolinate + NADH + H(+) [RHEA:35323]
  (S)-2,3,4,5-tetrahydrodipicolinate + NADP(+) + H2O = (2S,4S)-4-hydroxy-2,3,4,5-tetrahydrodipicolinate + NADPH + H(+) [RHEA:35331]

Sub-pathway: LL-2,6-diaminopimelate from (S)-tetrahydrodipicolinate (succinylase route)
Step 1 of 3: 2,3,4,5-tetrahydropyridine-2,6-dicarboxylate N-succinyltransferase (EC 2.3.1.117). Genes: dapD (GQF42_12400, A0A6I6N537)
  (S)-2,3,4,5-tetrahydrodipicolinate + succinyl-CoA + H2O = (S)-2-succinylamino-6-oxoheptanedioate + CoA [RHEA:17325]

Sub-pathway: DL-2,6-diaminopimelate from LL-2,6-diaminopimelate
Step 1 of 1: diaminopimelate epimerase (EC 5.1.1.7). Genes: dapF (GQF42_31665, A0A6I6NH03)
  (2S,6S)-2,6-diaminopimelate = meso-2,6-diaminopimelate [RHEA:15393]

Sub-pathway: L-lysine from DL-2,6-diaminopimelate
Step 1 of 1: diaminopimelate decarboxylase (EC 4.1.1.20). Genes: lysA (GQF42_24235, A0A6I6N3G9), lysA (GQF42_29280, A0A6I6NA15)
  meso-2,6-diaminopimelate + H(+) = L-lysine + CO2 [RHEA:15101]
